# Protein biosynthesis > ribosome biogenesis > small ribosomal subunit (SSU) > SSU processome > pre-40S ribosomal subunit nuclear assembly > MPP10 module > assembly factor (Mpp10)

Organism: Marchantia polymorpha
Source: MapMan bin assignment (MapMan store resource 538)

Genes assigned to this bin (1):
- mapoly0077s0037

Identifier: 17.1.3.2.1.1.3
Parent bin: Protein biosynthesis > ribosome biogenesis > small ribosomal subunit (SSU) > SSU processome > pre-40S ribosomal subunit nuclear assembly > MPP10 module
